ethylene biosynthesis I (plants)

Organism: Helianthus annuus
Source: SunflowerCyc enzyme list, placed on PMN pathways by enzyme name (computationally predicted pathway/genome database)

Identifier: ETHYL-PWY
Synonyms: ethene biosynthesis from methionine
Pathway class: Ethene Biosynthesis
Evidence in the reference record: experimental
References: PMID 19947911

Summary (from the reference record of this pathway):
General Information: Bacteria, fungi, and plants produce ethylene. In plants, ethylene is an important hormone that regulates plant growth and development. It is well-known as a fruit-ripening hormone and is biologically active in trace amounts. Ethylene also plays a general role as a growth inhibitor in promoting leaf and flower senescence and abscission. In plants, methionine is the only known precursor of ethylene biosynthesis. Ethylene is synthesized from methionine through intermediates S-adenosyl-methionine (SAM) and aminocyclopropane-carboxylate (ACC). Ethylene synthesis can be induced by environmental stress and other plant growth hormones such as auxin. Its production and action can be inhibited by specific ethylene inhibitors such as silver and high concentration of CO2.

Reactions in order:
1. ATP + L-methionine + H2O => S-adenosyl-L-methionine + phosphate + diphosphate (EC 2.5.1.6; S-ADENMETSYN-RXN)
   enzyme: methionine adenosyltransferase, encoded by HanXRQChr07g0194741, HanXRQChr05g0148381, HanXRQChr13g0400841, HanXRQChr14g0454811, HanXRQChr01g0027791, HanXRQChr01g0027801, HanXRQChr02g0051721, HanXRQChr08g0212171
2. S-adenosyl-L-methionine => H+ + S-methyl-5'-thioadenosine + 1-aminocyclopropane-1-carboxylate (EC 4.4.1.14; 4.4.1.14-RXN)
   enzyme: 1-aminocyclopropane-1-carboxylate synthase, encoded by HanXRQChr07g0198601, HanXRQChr07g0198611, HanXRQChr07g0205651, HanXRQChr04g0112421, HanXRQChr04g0110221, HanXRQChr13g0393951, HanXRQChr12g0376971, HanXRQChr17g0562211, HanXRQChr17g0567781, HanXRQChr17g0562201, HanXRQChr06g0165991, HanXRQChr06g0178631, HanXRQChr03g0088501, HanXRQChr15g0473871, HanXRQChr15g0473881, HanXRQChr15g0473911, HanXRQChr02g0047661, HanXRQChr10g0319091
3. H+ + L-ascorbate + 1-aminocyclopropane-1-carboxylate + dioxygen => 2 H2O + ethene + dehydroascorbate + hydrogen cyanide + CO2 (EC 1.14.17.4; ETHYL-RXN)
   enzyme: 1-aminocyclopropane-1-carboxylate oxidase, encoded by HanXRQChr05g0149321, HanXRQChr05g0161411, HanXRQChr05g0129221, HanXRQChr05g0149301, HanXRQChr06g0164461, HanXRQChr03g0060761, HanXRQChr15g0468621, HanXRQChr15g0473621, HanXRQChr15g0470891, HanXRQChr11g0334761, HanXRQChr10g0306121, HanXRQChr10g0306111

Genes (38): HanXRQChr07g0194741, HanXRQChr05g0148381, HanXRQChr13g0400841, HanXRQChr14g0454811, HanXRQChr01g0027791, HanXRQChr01g0027801, HanXRQChr02g0051721, HanXRQChr08g0212171, HanXRQChr07g0198601, HanXRQChr07g0198611, HanXRQChr07g0205651, HanXRQChr04g0112421, HanXRQChr04g0110221, HanXRQChr13g0393951, HanXRQChr12g0376971, HanXRQChr17g0562211, HanXRQChr17g0567781, HanXRQChr17g0562201, HanXRQChr06g0165991, HanXRQChr06g0178631, HanXRQChr03g0088501, HanXRQChr15g0473871, HanXRQChr15g0473881, HanXRQChr15g0473911, HanXRQChr02g0047661, HanXRQChr10g0319091, HanXRQChr05g0149321, HanXRQChr05g0161411, HanXRQChr05g0129221, HanXRQChr05g0149301, HanXRQChr06g0164461, HanXRQChr03g0060761, HanXRQChr15g0468621, HanXRQChr15g0473621, HanXRQChr15g0470891, HanXRQChr11g0334761, HanXRQChr10g0306121, HanXRQChr10g0306111
